MapMan bin: Phytohormone action > signalling peptides > NCRP (non-cysteine-rich-peptide) category > GLV/RGF/CLEL-peptide activity
Species: Musa acuminata
Database: MapMan bin assignment (PLAZA 5.0)
Identifier: 11.10.1.8
Parent bin: Phytohormone action > signalling peptides > NCRP (non-cysteine-rich-peptide) category
Child terms with annotated genes: Phytohormone action > signalling peptides > NCRP (non-cysteine-rich-peptide) category > GLV/RGF/CLEL-peptide activity > RGF-precursor polypeptide (5); Phytohormone action > signalling peptides > NCRP (non-cysteine-rich-peptide) category > GLV/RGF/CLEL-peptide activity > RGF-peptide receptor (RGFR) (8)

Phytohormone action > signalling peptides > NCRP (non-cysteine-rich-peptide) category > GLV/RGF/CLEL-peptide activity > RGF-precursor polypeptide (5):
Ma09_g24550, Ma04_g09520, Ma09_g08780, Ma06_g37120, Ma02_g07390

Phytohormone action > signalling peptides > NCRP (non-cysteine-rich-peptide) category > GLV/RGF/CLEL-peptide activity > RGF-peptide receptor (RGFR) (8):
Ma10_g27300, Ma08_g12650, Ma03_g21610, Ma03_g10540, Ma09_g18410, Ma11_g02170, Ma10_g20750, Ma02_g17590
